Organism: gamma proteobacterium SS-5, genome GCA_009497875.2 (Gammaproteobacteria); 5 of 8 orthologous groups of one pathway present.

- PlsC, 1-acyl-sn-glycerol-3-phosphate acyltransferase (COG0204; EC 2.3.1.51): D5125_07330 (QFY89312.1, 242 aa), D5125_08135 (QFY89457.1, 712 aa)
  a 1-acyl-sn-glycero-3-phosphate + an acyl-CoA = a 1,2-diacyl-sn-glycero-3-phosphate + CoA
- CdsA, CDP-diglyceride synthetase (COG0575; EC 2.7.7.41): D5125_06030 (QFY89068.1, 272 aa)
  a 1,2-diacyl-sn-glycero-3-phosphate + CTP + H(+) = a CDP-1,2-diacyl-sn-glycerol + diphosphate
- Psd, Phosphatidylserine decarboxylase (COG0688; EC 4.1.1.65): D5125_10380 (QFY91118.1, 284 aa)
  a 1,2-diacyl-sn-glycero-3-phospho-L-serine + H(+) = a 1,2-diacyl-sn-glycero-3-phosphoethanolamine + CO2
- PgsA, Phosphatidylglycerophosphate synthase (COG0558; EC 2.7.8.5): D5125_05015 (QFY88885.1, 195 aa), D5125_07795 (QFY89400.1, 187 aa)
  a CDP-1,2-diacyl-sn-glycerol + sn-glycerol 3-phosphate = a 1,2-diacyl-sn-glycero-3-phospho-(1'-sn-glycero-3'-phosphate) + CMP + H(+)
- PgpA, Phosphatidylglycerophosphatase A (COG1267; EC 3.1.3.27): D5125_02090 (QFY88366.1, 166 aa)
  a 1,2-diacyl-sn-glycero-3-phospho-(1'-sn-glycero-3'-phosphate) + H2O = a 1,2-diacyl-sn-glycero-3-phospho-(1'-sn-glycerol) + phosphate
Not found in this genome: PlsB (COG2937), Cls (COG1502), PgpB (COG0671)

Pathway or system: Phospholipid biosynthesis.
